Path2Models BMID000000142229: alpha-Linolenic acid metabolism
Organism: Marinobacter sp. BSs20148
2 reactions and 1 gene.
The model assigns no subsystems; reactions are grouped by the KEGG pathway of their KEGG reaction, so a group may be only a fragment of its pathway. Arrows are two-way because the pipeline did not curate directions.

1. R07859 (MNXR48832_i), EC 3.1.1.4
   alpha-linolenate + 1-acylglycerophosphocholine <-> a 1,2-diacyl-sn-glycero-3-phosphocholine + H2O  (intracellular)
   Genes: MRBBS_0471

2. R07860 (MNXR60536_i), EC 3.1.1.32
   2-acylglycerophosphocholine + alpha-linolenate <-> a 1,2-diacyl-sn-glycero-3-phosphocholine + H2O  (intracellular)
   Genes: MRBBS_0471